L-proline biosynthesis in Staphylococcus aureus subsp. aureus NCTC 8325

Class: Amino-acid biosynthesis. Proteins placed by automatic annotation (unreviewed entries).

Sub-pathway: L-glutamate 5-semialdehyde from L-ornithine
Step 1 of 1: ornithine aminotransferase (EC 2.6.1.13). Genes: rocD (SAOUHSC_00894, Q2FZU6), rocD (SAOUHSC_00150, Q2G1H3)
  a 2-oxocarboxylate + L-ornithine = L-glutamate 5-semialdehyde + an L-alpha-amino acid [RHEA:13877]

Sub-pathway: L-proline from L-glutamate 5-semialdehyde
Step 1 of 1: pyrroline-5-carboxylate reductase (EC 1.5.1.2). Genes: proC (SAOUHSC_01597, Q2FY68)
  L-proline + NADP(+) = (S)-1-pyrroline-5-carboxylate + NADPH + 2 H(+) [RHEA:14109]
  L-proline + NAD(+) = (S)-1-pyrroline-5-carboxylate + NADH + 2 H(+) [RHEA:14105]
